Protein biosynthesis > aminoacyl-tRNA synthetase activities > tryptophan-tRNA ligase
Avicennia marina, MapMan bin assignment (PLAZA 5.0)

Identifier: 17.2.20
Parent bin: Protein biosynthesis > aminoacyl-tRNA synthetase activities

Genes assigned to this bin (2):
- MSTRG.11832
- MSTRG.14030
